photorespiration

Organism: Amborella trichopoda
Source: AmborellaCyc enzyme list, placed on PMN pathways by enzyme name (computationally predicted pathway/genome database)

Identifier: PWY-181
Synonyms: C2 photorespiratory carbon oxidation cycle; PCO cycle
Pathway class: Photosynthesis
Linked pathways: glycolate -> glycolate and glyoxylate degradation II; hydrogen peroxide -> superoxide radicals degradation; 3-phospho-D-glycerate -> Calvin-Benson-Bassham cycle; D-ribulose-1,5-bisphosphate -> Calvin-Benson-Bassham cycle
Evidence in the reference record: computational

Summary (from the reference record of this pathway):
General Information: Rubisco (ribulose bisphosphate carboxylase/oxygenase) is a bifunctional enzyme that catalyzes both the carboxylation and oxygenation of D-ribulose-1,5-bisphosphate (RuBP). The carboxylation process is generally known as CO2 fixation (Calvin-Benson-Bassham cycle) whereas the oxygenation process is known as photorespiration (this pathway). Oxygenation of RuBP leads to the production of one molecule of 3-phospho-D-glycerate and one of 2-phosphoglycolate. The two substrates (O2 and CO2) are competitive with regard to rubisco, so that an increase in CO2 concentration inhibits oxygenation and vice versa. Another important factor influencing the rate of oxygenation is temperature. Photorespiration is enhanced by high temperature. The reasons for this are twofold: (i) as temperatures increase the solubility of CO2 diminishes more rapidly than that of O2 and (ii) the specificity factor (Ω) of Rubisco (which represents a measure of the relative specificity of CO2 with O2) decreases with increasing temperatures between 7°C and 35°C. Under conditions of low CO2 and high O2 concentrations, RuBP is oxidized to 3-phosphoglycerate and 2-phosphoglycolate. The latter cannot be used in the Calvin-Benson-Bassham cycle and, instead, is salvaged in the photorespiration pathway. This salvage pathway involves three types of organelles: chloroplasts, peroxisomes and mitochondria. The main features of this pathway include: (i) the conversion of two-carbon molecule, 2-phosphoglycolate, into glycine; (ii) the decarboxylation of two glycines, which generates serine, CO2 and NH3; and (iii) the conversion of the three-carbon serine into 3-phosphoglycerate, which re-enters the CO2 fixation Calvin-Benson-Bassham cycle. The first step of the pathway involves the dephosphorylation of 2-phosphoglycolate, which not only recycles Pi within the chloroplast but also prevents accumulation of 2-phosphoglycolate, a potent inhibitor of triose-P isomerase (EC 5.3.1.1). In its dephosphorylated form glycolate is exported to the cytoplasm where it is oxidized in the peroxisomes to glyoxylate. The hydrogen peroxide generated during this step is detoxified by catalases (see superoxide radicals degradation; [PMID 15012254]) in the peroxisome. Glyoxylate is then converted into glycine by two different enzymes: serine:glyoxylate aminotransferase (EC 2.6.1.45) and glutamate:glyoxylate aminotransferase (EC 2.6.1.4). The actual desired outcome is the conversion of glyoxylate into hydroxypyruvate, which is the other products of serine:glyoxylate aminotransferase (glyoxylate + L-serine ↔ hydroxypyruvate + glycine). Glycine is in fact converted into serine in the mitochondrion by glycine decarboxylase where it is extremely abundant. Glycine decarboxylase has four different subunit (P, H, T and L), which catalyze the transfer of a methylene group from glycine to tetrahydropteroyl mono-L-glutamate with the concomitant release of NH3 and CO2, and production of NADH. [Note: NH3, which is an extremely valuable resource, is efficiently refixed by glutamine synthetase (EC 6.3.1.2) in the chloroplast. Moreover, the release of CO2 during the formation of serine decreases the overall efficiency of photosynthesis.] The methylene group is then transferred to another glycine molecule to form serine by a serine hydroxylmetyltransferase (EC 2.1.2.1). Back in the peroxisome, serine is used to convert glyoxylate into hydroxypyruvate via serine:glyoxylate aminotransferase (EC 2.6.1.45) as mentioned above. The last of the peroxisome steps consists in the reduction of hydroxypyruvate into D-glycerate by an NADH-dependent hydroxypyruvate reductase. Glycerate is then redirected to the chloroplast where it is phosphorylated to 3-phospho-D-glycerate and reenters the Calvin cycle. The outcome of photorespiration is loss of CO2 and energy in photosynthetic cells. The biological function of photorespiration is not clear. One possibility is that photorespiration is necessary under conditions of high light intensity and low CO2 concentration (i.e. when stomata is closed under water stress) to dissipate excess ATP and reducing power from the photosynthesis light reactions, thus to prevent damage to the photosynthetic apparatus.

Reaction steps:
1. D-ribulose-1,5-bisphosphate + dioxygen => 2-phosphoglycolate + 3-phospho-D-glycerate + 2 H+ (EC 1.13.11; RXN-961)
   no enzyme is linked to this step in the database
2. H2O + 2-phosphoglycolate => glycolate + phosphate (EC 3.1.3.18; GPH-RXN)
   enzyme: phosphoglycolate phosphatase, encoded by V1.0_SCAFFOLD00066.32, V1.0_SCAFFOLD00061.217
3. glycolate + dioxygen => glyoxylate + hydrogen peroxide (EC 1.1.3.15; RXN-969)
   no enzyme is linked to this step in the database
4. glycine + hydroxypyruvate <=> glyoxylate + L-serine (EC 2.6.1.45; SERINE-GLYOXYLATE-AMINOTRANSFERASE-RXN)
   enzyme: serine-glyoxylate aminotransferase, encoded by V1.0_SCAFFOLD00053.49
5. H+ + hydroxypyruvate + NADH <=> D-glycerate + NAD+ (EC 1.1.1.29; GLYCERATE-DEHYDROGENASE-RXN)
   no enzyme is linked to this step in the database
6. D-glycerate + ATP => H+ + 3-phospho-D-glycerate + ADP (EC 2.7.1.31; GLY3KIN-RXN)
   enzyme: D-glycerate 3-kinase, encoded by V1.0_SCAFFOLD00122.28
7. glycine + a tetrahydrofolate + NAD+ => a 5,10-methylenetetrahydrofolate + ammonium + CO2 + NADH (EC 1.4.1.27; GCVMULTI-RXN)
   enzyme: gcv system, encoded by V1.0_SCAFFOLD00032.194
   follows step 4
8. L-glutamate + glyoxylate <=> 2-oxoglutarate + glycine (EC 2.6.1.4; GLYCINE-AMINOTRANSFERASE-RXN)
   enzyme: glycine transaminase, encoded by V1.0_SCAFFOLD00083.7, V1.0_SCAFFOLD00053.49
   follows step 3
9. glycine + a 5,10-methylenetetrahydrofolate + H2O <=> L-serine + a tetrahydrofolate (EC 2.1.2.1; GLYOHMETRANS-RXN)
   enzyme: 5,10-methylenetetrahydrofolate:glycine hydroxymethyltransferase, encoded by V1.0_SCAFFOLD00025.51, V1.0_SCAFFOLD00013.279, V1.0_SCAFFOLD00031.11, V1.0_SCAFFOLD00046.151, V1.0_SCAFFOLD00112.7, V1.0_SCAFFOLD00050.66, V1.0_SCAFFOLD00050.67, V1.0_SCAFFOLD00095.30, V1.0_SCAFFOLD00070.125
   follows step 7

Genes (15): V1.0_SCAFFOLD00066.32, V1.0_SCAFFOLD00061.217, V1.0_SCAFFOLD00053.49, V1.0_SCAFFOLD00122.28, V1.0_SCAFFOLD00032.194, V1.0_SCAFFOLD00083.7, V1.0_SCAFFOLD00025.51, V1.0_SCAFFOLD00013.279, V1.0_SCAFFOLD00031.11, V1.0_SCAFFOLD00046.151, V1.0_SCAFFOLD00112.7, V1.0_SCAFFOLD00050.66, V1.0_SCAFFOLD00050.67, V1.0_SCAFFOLD00095.30, V1.0_SCAFFOLD00070.125
